MapMan bin: Protein homeostasis > ubiquitin-proteasome system > N-degron pathways > Pro/N-degron pathway > GID ubiquitination complex > component GID5
Species: Trochodendron aralioides
Database: MapMan bin assignment (PLAZA 5.0)
Identifier: 19.2.1.3.1.5
Parent bin: Protein homeostasis > ubiquitin-proteasome system > N-degron pathways > Pro/N-degron pathway > GID ubiquitination complex

Genes assigned to this bin (3):
- TAR633G1524
- TAR636G0924
- TAR636G2716
